A KEGG organism pathway
Organism: Thermofilum pendens (Prokaryotes > Archaea > Thermoproteota > Thermofilum)
The steps and any description are KEGG's general ones. This genome's genes are matched to them by orthology.

Reaction sequence 1
Step 1: alpha-D-Glucose => alpha-D-Glucose 6-phosphate. ATP + alpha-D-Glucose <=> ADP + alpha-D-Glucose 6-phosphate (R01786, EC 2.7.1.2). Catalysed by glucokinase: Tpen_0901.
Step 2: alpha-D-Glucose 6-phosphate <=> D-Glucose 1-phosphate. D-Glucose 1-phosphate <=> alpha-D-Glucose 6-phosphate (R00959, EC 5.4.2.2). Catalysed by phosphomannomutase / phosphoglucomutase: Tpen_0810.
Step 3: D-Glucose 1-phosphate <=> UDP-glucose. UTP + D-Glucose 1-phosphate <=> Diphosphate + UDP-glucose (R00289, EC 2.7.7.9). Catalysed by UTP--glucose-1-phosphate uridylyltransferase: Tpen_1720, Tpen_1829.

Reaction sequence 2
Step 1: D-Fructose 6-phosphate <=> D-Mannose 6-phosphate. D-Mannose 6-phosphate <=> D-Fructose 6-phosphate (R00772, EC 5.3.1.8). Catalysed by glucose/mannose-6-phosphate isomerase: Tpen_0660.
Step 2: D-Mannose 6-phosphate <=> D-Mannose 1-phosphate (R01818, EC 5.4.2.8). Catalysed by phosphomannomutase / phosphoglucomutase: Tpen_0810.
Step 3: D-Mannose 1-phosphate <=> GDP-mannose. GTP + D-Mannose 1-phosphate <=> Diphosphate + GDP-mannose (R00885, EC 2.7.7.13). Catalysed by mannose-1-phosphate guanylyltransferase: Tpen_0113, Tpen_0827, Tpen_1726.

Reaction sequence 3
Step 1: alpha-D-Galactose => alpha-D-Galactose 1-phosphate. ATP + alpha-D-Galactose <=> ADP + alpha-D-Galactose 1-phosphate (R01092, EC 2.7.1.6). Catalysed by galactokinase: Tpen_1114.
Step 2: alpha-D-Galactose 1-phosphate <=> UDP-alpha-D-galactose. UDP-glucose + alpha-D-Galactose 1-phosphate <=> D-Glucose 1-phosphate + UDP-alpha-D-galactose (R00955, EC 2.7.7.12). Catalysed by UDPglucose--hexose-1-phosphate uridylyltransferase: Tpen_1112.

Reaction sequence 4 (genes listed for only part of it)
Step 1: D-Fructose 6-phosphate => D-Glucosamine 6-phosphate. L-Glutamine + D-Fructose 6-phosphate <=> L-Glutamate + D-Glucosamine 6-phosphate (R00768, EC 2.6.1.16). Catalysed by glutamine---fructose-6-phosphate transaminase (isomerizing): Tpen_0085, Tpen_1094.
Step 2: D-Glucosamine 6-phosphate <=> alpha-D-Glucosamine 1-phosphate. alpha-D-Glucosamine 1-phosphate <=> D-Glucosamine 6-phosphate (R02060, EC 5.4.2.10). Catalysed by phosphoglucosamine mutase: Tpen_0810.
Step 3: alpha-D-Glucosamine 1-phosphate => N-Acetyl-alpha-D-glucosamine 1-phosphate. Reaction R05332. No gene is listed for this step.
Step 4: N-Acetyl-alpha-D-glucosamine 1-phosphate => UDP-N-acetyl-alpha-D-glucosamine. Reaction R00416. No gene is listed for this step.

Further reactions
- UDP-glucose => UDP-glucuronate. UDP-glucose + H2O + 2 NAD+ <=> UDP-glucuronate + 2 NADH + 2 H+ (R00286, EC 1.1.1.22). Catalysed by UDPglucose 6-dehydrogenase: Tpen_1719.
- UDP-glucose <=> UDP-alpha-D-galactose (R00291, EC 5.1.3.2). Catalysed by UDP-glucose 4-epimerase: Tpen_1169, Tpen_0031.
- UDP-N-acetyl-alpha-D-glucosamine <=> UDP-N-acetyl-D-mannosamine (R00420, EC 5.1.3.14). Catalysed by UDP-N-acetylglucosamine 2-epimerase (non-hydrolysing): Tpen_1715.
- N-Acetyl-D-glucosamine 6-phosphate => D-Glucosamine 6-phosphate. N-Acetyl-D-glucosamine 6-phosphate + H2O <=> D-Glucosamine 6-phosphate + Acetate (R02059, EC 3.5.1.25). Catalysed by N-acetylglucosamine-6-phosphate deacetylase: Tpen_1093.
- Chitobiose => N-Acetyl-D-glucosamine. Chitobiose + H2O <=> 2 N-Acetyl-D-glucosamine (R00022, EC 3.2.1.52). Catalysed by hexosaminidase: Tpen_1297.
- alpha-D-Glucose 6-phosphate <=> beta-D-Fructose 6-phosphate (R02740, EC 5.3.1.9). Catalysed by glucose/mannose-6-phosphate isomerase: Tpen_0660.
- alpha-D-Glucose 6-phosphate <=> D-Fructose 6-phosphate (R13199, EC 5.3.1.9). Catalysed by glucose/mannose-6-phosphate isomerase: Tpen_0660.
- D-Mannose => D-Mannose 6-phosphate. Protein N(pi)-phospho-L-histidine + D-Mannose <=> Protein histidine + D-Mannose 6-phosphate (R02630, EC 2.7.1.191). Catalysed by mannose PTS system EIIA component: Tpen_1098; mannose PTS system EIID component: Tpen_1100.

Other genes on the map
- Tpen_0895: transferase hexapeptide repeat containing protein [K13018; EC 2.3.1.201]
- Tpen_0110: DegT/DnrJ/EryC1/StrS aminotransferase [K13010; EC 2.6.1.102]

The pathway described above: Amino sugar and nucleotide sugar metabolism - Thermofilum pendens
KEGG pathway tpe00520
Class: Metabolism > Glycan biosynthesis and metabolism

Modules complete in this genome
- UDP-Glc biosynthesis, Glc => UDP-Glc (M00549)
- UDP-Gal biosynthesis, Gal => UDP-Gal (M00554)
- GDP-Man biosynthesis, Fru-6P => GDP-Man (M01000)
